Organism: Zea mays
Source: MaizeCyc Gramene table (computationally predicted pathway/genome database)

Reaction steps:
1. UDP-α-D-glucose + coniferyl alcohol => H+ + coniferin + UDP (EC 2.4.1.111)
   enzyme: Trans-zeatin O-beta-D-glucosyltransferase, encoded by GBWI-72534, GBWI-69129, GBWI-62997, GBWI-68952, GBWI-81678, GBWI-72535
   follows step 2
2. H2O + coniferin => coniferyl alcohol + D-glucopyranose (EC 3.2.1.126)
   no enzyme is linked to this step in the database

Genes (6): GBWI-72534, GBWI-69129, GBWI-62997, GBWI-68952, GBWI-81678, GBWI-72535

The pathway described above is: coniferin metabolism

Identifier: PWY-116
Pathway class: Lignin Biosynthesis; Phenylpropanoid Derivative Degradation
Evidence in the reference record: experimental
References: PMID 11042211, 10973093, 5593877, 4731963, 11430981, 15907484, 11960740, 14503002, 10430877, 14709025, 15986215, 7765617, 7724669, 10412914, 27355, 10853, 6210530, 15144378

Summary (from the reference record of this pathway):
General background: Glucosyltransferases as one subclass of glycosyltransferases are involved in the glucosylation of a broad variety of secondary plant metabolites, amongst them monolignols involved in the metabolic sequence of lignin biosynthesis. Modifying enzymes such as the multigene family of glucosyltransferases contribute to the plasticity of metabolism where corresponding products are either involved in a particular biosynthetic route or may act as gateways into different metabolic pathways [PMID 11042211] [PMID 10973093]. The presence and significance to lignification of glucosylated cinnamyl alcohols in the cambium of woody plants were emphasized several decades ago by Freudenberg [PMID 5593877]. Although glucosyltransferases in general may cover a broad substrate spectrum it has been demonstrated that certain glucosyltransferases exhibit a rather strict specificity towards their substrates [PMID 4731963] [PMID 11430981] [PMID 15907484]. Extensive research has revised the view about how the metabolic sequence for lignin formation proceeds in plants. It appears that the interconversion of lignin precursors may occur at varied points along the lignification pathway, along a preferred metabolic route, but most probably not at the phenylpropanoid acid stage [PMID 11960740] [PMID 14503002]. Furthermore, the ratio of guaiacyl to syringyl units can be modified at the level of CoA esters, cinnamyl aldehydes [PMID 10430877], cinnamyl alcohols [PMID 14709025] and monolignol glucosides. However, it is still a matter of debate whether and to what extent monomeric alcohol and aldehyde glucosides are involved in the in vivo lignin biosynthesis [PMID 11430981] [PMID 15986215] and more research is needed to address this issue. The CAGT activity obtained from seasonal harvests of cambium and developing xylem appeared synchronously with resumption of cambial cell-division activity and is, as its product coniferin, completely undetectable in dormant tissues. This link between cambial and enzymatic activity still remains to be demonstrated for the enzymatic counterpart of this pathway, the coniferin specific β-glucosidase [PMID 7765617] [PMID 7724669] [PMID 10412914] which liberates the aglycones and makes them available for the final assembly of lignin. The turnover of coniferin in pine seedlings has been measured with a half life in the order of 60 to 120 hr, but a quantitative correlation between coniferin turnover and lignification could not be established [PMID 27355]. Coniferin accumulation appears to be under hormonal control. The metabolization of exogenous coniferin in dependence on hormone supplements has been demonstrated in cell cultures of Pinus strobus cambium. A combination of auxin-cytokinin in the media quickly abolished exogenous applied coniferin whereas the control experiment (auxin and cytokinin alone) had no such effect. It was discussed that a defined ratio of auxin to cytokinin promotes coniferin hydrolysis as demonstrated in various plant tissues and that the varying ratio of this plant hormones throughout the cambial region may be the regulative principle for the observed spatial and temporal phenomenon of accumulation or disappearance of coniferin. Proof for the significance of exogenous and endogenous signals on the biosynthesis of phenylpropanoids and their derivatives is also the recently published accumulation of coniferin and syringin upon light induction in roots of Arabidopsis thaliana [PMID 15144378]. The reported coniferin accumulation is the result of a high-irradiance response (HIR) demonstrating the involvement of primary photoreceptors such as phytochrome and cryptochrome. About the pathway: The most prominent monolignol glucoside accumulating in a variety of plants is the 4-O-β-D-glucopyranoside of trans-coniferyl alcohol, i.e. coniferin. The enzyme catalyzing the formation of coniferin has been purified from different plant sources [PMID 10853] and appears to be most active in developing xylem of gymnosperms [PMID 6210530] [PMID 11430981]. The UDPG:coniferyl alcohol glucosyltransferase (CAGT) also glucosylates sinapyl alcohol with high efficiency in pine cambium and cell cultures of Forsythia and Rosa spec. [PMID 10853]. In addition, coniferyl and sinapyl aldehydes have been converted with comparable catalytic efficiency [PMID 6210530] [PMID 11430981] [PMID 10853] (monolignol glucosides biosynthesis). The coniferin specific β-glucosidase (and isomers thereof) was isolated from the differentiating xylem of pines and characterized with regard to biochemical and molecular features [PMID 7765617] [PMID 7724669] [PMID 10412914]. The β-glucosidase specifically acts on coniferin and syringin and has been shown to be exclusively localized to the differentiating xylem [PMID 7724669] supporting a potential role of the enzyme in the lignification process. The in vitro finding that coniferylaldehyde glucoside can be enzymatically derive from coniferin and that the aldehyde glucoside can be deglucosylated to yield coniferylaldehyde suggest an alternative pathway for coniferin to enter the monolignol biosynthetic route [PMID 15986215].
